Lipid metabolism > fatty acid biosynthesis > acetyl-CoA generation
Schrenkiella parvula, MapMan bin assignment (PLAZA 5.0)

Identifier: 5.1.2
Parent bin: Lipid metabolism > fatty acid biosynthesis
Child terms with annotated genes: Lipid metabolism > fatty acid biosynthesis > acetyl-CoA generation > plastidial pyruvate kinase (3); Lipid metabolism > fatty acid biosynthesis > acetyl-CoA generation > plastidial pyruvate dehydrogenase complex (7); Lipid metabolism > fatty acid biosynthesis > acetyl-CoA generation > plastidial acetyl-CoA synthetase (1); Lipid metabolism > fatty acid biosynthesis > acetyl-CoA generation > malonyl-CoA decarboxylase (1)

Lipid metabolism > fatty acid biosynthesis > acetyl-CoA generation > plastidial pyruvate kinase (3):
Sp1g28460, Sp3g20650, Sp6g15100

Lipid metabolism > fatty acid biosynthesis > acetyl-CoA generation > plastidial pyruvate dehydrogenase complex (7):
- Sp1g01190
- Sp1g29620
- Sp7g14660
- Sp3g15190
- Sp4g16860
- Sp1g25980
- Sp2g15100

Lipid metabolism > fatty acid biosynthesis > acetyl-CoA generation > plastidial acetyl-CoA synthetase (1):
- Sp7g05640

Lipid metabolism > fatty acid biosynthesis > acetyl-CoA generation > malonyl-CoA decarboxylase (1):
Sp6g04530
